Multi-process regulation > RAM (Regulation of Ace2 and Morphogenesis) signalling
Oryza sativa ssp. indica, MapMan bin assignment (PLAZA 5.0)

Identifier: 27.12
Parent bin: Multi-process regulation
Child terms with annotated genes: Multi-process regulation > RAM (Regulation of Ace2 and Morphogenesis) signalling > protein kinase component (NDR) (4); Multi-process regulation > RAM (Regulation of Ace2 and Morphogenesis) signalling > NDR-activator component (MOB1/2) (4); Multi-process regulation > RAM (Regulation of Ace2 and Morphogenesis) signalling > protein kinase component (SIK1) (1); Multi-process regulation > RAM (Regulation of Ace2 and Morphogenesis) signalling > scaffold component (MO25) (4); Multi-process regulation > RAM (Regulation of Ace2 and Morphogenesis) signalling > scaffold component (FRY) (1)

Multi-process regulation > RAM (Regulation of Ace2 and Morphogenesis) signalling > protein kinase component (NDR) (4):
- OsR498G0100292200.01
- OsR498G1221346100.01
- OsR498G1018898700.01
- OsR498G0511165600.01

Multi-process regulation > RAM (Regulation of Ace2 and Morphogenesis) signalling > NDR-activator component (MOB1/2) (4):
OsR498G0306175000.01 OsR498G0306434900.01 OsR498G0815255100.01 OsR498G1018646800.01

Multi-process regulation > RAM (Regulation of Ace2 and Morphogenesis) signalling > protein kinase component (SIK1) (1):
- OsR498G0307065100.01

Multi-process regulation > RAM (Regulation of Ace2 and Morphogenesis) signalling > scaffold component (MO25) (4):
- OsR498G0714862300.01
- OsR498G0305306400.01
- OsR498G0305989100.01
- OsR498G0714651700.01

Multi-process regulation > RAM (Regulation of Ace2 and Morphogenesis) signalling > scaffold component (FRY) (1):
- OsR498G0205050500.01
